Porphyrin metabolism - Xanthomonas cannabis DAR41331
KEGG pathway xcd00860
Organism: Xanthomonas cannabis DAR41331
Genes are placed on KEGG's reference pathway by orthology. The organism may not use every step.
Only part of this genome's gene assignments is listed here.
Class: Metabolism > Metabolism of cofactors and vitamins

[Heme biosynthesis, plants and bacteria, glutamate => heme (module M00121, partly present)]
(1) L-Glutamate => L-Glutamyl-tRNA(Glu). tRNA(Glu) + L-Glutamate + ATP <=> L-Glutamyl-tRNA(Glu) + Diphosphate + AMP (R05578, EC 6.1.1.17). Catalysed by glutamyl-tRNA synthetase: gltX (RZV17_13675).
(2) L-Glutamyl-tRNA(Glu) => (S)-4-Amino-5-oxopentanoate. L-Glutamyl-tRNA(Glu) + NADPH + H+ <=> (S)-4-Amino-5-oxopentanoate + tRNA(Glu) + NADP+ (R04109, EC 1.2.1.70). Catalysed by glutamyl-tRNA reductase: hemA (RZV17_04860).
(3) (S)-4-Amino-5-oxopentanoate => 5-Aminolevulinate. Reaction R02272.
(4) 5-Aminolevulinate => Porphobilinogen. 2 5-Aminolevulinate <=> Porphobilinogen + 2 H2O (R00036, EC 4.2.1.24). Catalysed by porphobilinogen synthase: hemB (RZV17_18780).
(5) Porphobilinogen => Hydroxymethylbilane. 4 Porphobilinogen + H2O <=> Hydroxymethylbilane + 4 Ammonia (R00084, EC 2.5.1.61). Catalysed by hydroxymethylbilane synthase: hemC (RZV17_03230).
(6) Hydroxymethylbilane => Uroporphyrinogen III. Reaction R03165.
(7) Uroporphyrinogen III => Coproporphyrinogen III. Uroporphyrinogen III <=> Coproporphyrinogen III + 4 CO2 (R03197, EC 4.1.1.37). Catalysed by uroporphyrinogen decarboxylase: hemE (RZV17_14405).
(8) Coproporphyrinogen III => Protoporphyrinogen IX. Coproporphyrinogen III + Oxygen <=> Protoporphyrinogen IX + 2 CO2 + 2 H2O (R03220, EC 1.3.3.3). Catalysed by coproporphyrinogen III oxidase: hemF (RZV17_19095).
(9) Protoporphyrinogen IX => Protoporphyrin. Reaction R03222 or R09489 or R12605.
(10) Protoporphyrin => Heme. Reaction R00310.

[Further reactions]
* Uroporphyrinogen I => Coproporphyrinogen I. Uroporphyrinogen I <=> Coproporphyrinogen I + 4 CO2 (R04972, EC 4.1.1.37). Catalysed by uroporphyrinogen decarboxylase: hemE.
* Heme => Heme O. Heme + H2O + trans,trans-Farnesyl diphosphate <=> Heme O + Diphosphate (R07411, EC 2.5.1.141). Catalysed by heme o synthase: cyoE (RZV17_18125).
